Organism: Gossypium hirsutum
Source: MapMan bin assignment (PLAZA 5.0)

Genes assigned to this bin (16):
Gohir.A08G089700, Gohir.A13G201700, Gohir.D05G014550, Gohir.A09G085900, Gohir.D08G100800, Gohir.A13G112000, Gohir.D13G207500, Gohir.D08G223101, Gohir.A05G013400, Gohir.D05G123200, Gohir.A06G052500, Gohir.A05G122300, Gohir.D13G115033, Gohir.D06G051500, Gohir.A08G206301, Gohir.D09G086000

MapMan bin: Solute transport > primary active transport > VHP PPase family > proton-translocating pyrophosphatase (VHP1)
Identifier: 24.1.4.1
Parent bin: Solute transport > primary active transport > VHP PPase family
